Organism: Physcomitrium patens
Source: MapMan bin assignment (MapMan store resource 542)

Ribonucleoside-diphosphate reductase heterodimer (5):
pp3c6_23160v3.1, pp3c25_1550v3.1, pp3c6_14810v3.1, pp3c5_8430v3.1, pp3c5_4530v3.1

Thymidylate synthase (1):
pp3c14_22050v3.1

MapMan bin: Nucleotide metabolism > deoxynucleotides > biosynthesis
Identifier: 6.3.1
Parent bin: Nucleotide metabolism > deoxynucleotides
Child terms with annotated genes: Nucleotide metabolism > deoxynucleotides > biosynthesis > ribonucleoside-diphosphate reductase heterodimer (5); Nucleotide metabolism > deoxynucleotides > biosynthesis > thymidylate synthase (1)
